Organism: Fusarium venenatum. Proteins placed by automatic annotation (unreviewed entries).

Member: gluconokinase (EC 2.7.1.12). Genes: A0A2L2T570, A0A2L2TNZ0
  D-gluconate + ATP = 6-phospho-D-gluconate + ADP + H(+) [RHEA:19433]

Pathway: D-gluconate degradation (carbohydrate acid metabolism) in Fusarium venenatum.
